Organism: Amycolatopsis cihanbeyliensis. Proteins placed by automatic annotation (unreviewed entries).

Sub-pathway: alpha-ribazole from 5,6-dimethylbenzimidazole
Step 1 of 2: nicotinate-nucleotide--dimethylbenzimidazole phosphoribosyltransferase (EC 2.4.2.21). Genes: cobT (FB471_6773, A0A542CUW1), cobT (FB471_1879, A0A542DGJ3)
  5,6-dimethylbenzimidazole + nicotinate beta-D-ribonucleotide = alpha-ribazole 5'-phosphate + nicotinate + H(+) [RHEA:11196]

Pathway: alpha-ribazole biosynthesis (nucleoside biosynthesis) in Amycolatopsis cihanbeyliensis.
